Organism: Streptococcus pyogenes MGAS315. Proteins placed by automatic annotation (unreviewed entries).

Sub-pathway: AMP from IMP
Step 2 of 2: adenylosuccinate lyase (EC 4.3.2.2). Genes: purB (SpyM3_0030, A0A0H2USW7)
  (2S)-2-[5-amino-1-(5-phospho-beta-D-ribosyl)imidazole-4-carboxamido]succinate = 5-amino-1-(5-phospho-beta-D-ribosyl)imidazole-4-carboxamide + fumarate [RHEA:23920]
  N(6)-(1,2-dicarboxyethyl)-AMP = fumarate + AMP [RHEA:16853]

Pathway: AMP biosynthesis via de novo pathway (purine metabolism) in Streptococcus pyogenes MGAS315.
